DUMP biosynthesis in Flagellimonas alvinocaridis

Class: Pyrimidine metabolism. Proteins placed by automatic annotation (unreviewed entries).

Sub-pathway: dUMP from dCTP (dUTP route)
Step 2 of 2: dUTP diphosphatase (EC 3.6.1.23). Genes: dut (EZV76_02405, A0A4S8S024)
  dUTP + H2O = dUMP + diphosphate + H(+) [RHEA:10248]
